One subsystem of Gut microbiome atlas model msp_0942, a genome-scale metabolic model of Coriobacteriia bacterium CIM:MAG 1296 1 (metagenomic species pangenome msp_0942): 3 reactions.
The model file names no subsystems; reactions are grouped by the subsystem or pathway that their identifiers have in BiGG, VMH, KEGG or MetaCyc, so a group may be only a fragment of its pathway.

1. L-Leucine:2-oxoglutarate aminotransferase, EC 2.6.1.42, 2.6.1.6, 2.6.1.67
   2-Oxoglutarate + L-Leucine ⇌ L-Glutamate + 4MOP  (cytosol)

2. L-Valine:2-oxoglutarate aminotransferase, EC 2.6.1.42, 2.6.1.6
   2-Oxoglutarate + L-Valine ⇌ L-Glutamate + 3-Methyl-2-oxobutanoate  (cytosol)

3. L-Isoleucine:2-oxoglutarate aminotransferase, EC 2.6.1.42
   2-Oxoglutarate + L-Isoleucine ⇌ L-Glutamate + 3MOP  (cytosol)

Subsystem: Valine, leucine and isoleucine degradation